Organism: Saccharicrinis fermentans DSM 9555 = JCM 21142. Proteins placed by automatic annotation (unreviewed entries).

Sub-pathway: D-glycero-alpha-D-manno-heptose 7-phosphate and D-glycero-beta-D-manno-heptose 7-phosphate from sedoheptulose 7-phosphate
Step 1 of 1: D-sedoheptulose-7-phosphate isomerase (EC 5.3.1.28). Genes: gmhA (JCM21142_31097, W7Y381)
  2 D-sedoheptulose 7-phosphate = D-glycero-alpha-D-manno-heptose 7-phosphate + D-glycero-beta-D-manno-heptose 7-phosphate [RHEA:27489]

Pathway: D-glycero-D-manno-heptose 7-phosphate biosynthesis (carbohydrate biosynthesis) in Saccharicrinis fermentans DSM 9555 = JCM 21142.
